Organism: Dyella solisilvae. Proteins placed by automatic annotation (unreviewed entries).

Sub-pathway: L-threonine from L-aspartate
Step 2 of 5: aspartate-semialdehyde dehydrogenase (EC 1.2.1.11). Genes: asd (DVT68_13970, A0A370K6A4)
  L-aspartate 4-semialdehyde + phosphate + NADP(+) = 4-phospho-L-aspartate + NADPH + H(+) [RHEA:24284]
Step 3 of 5: homoserine dehydrogenase (EC 1.1.1.3). Genes: DVT68_19390 (A0A370K3D8), DVT68_06185 (A0A370KCK3)
  L-homoserine + NAD(+) = L-aspartate 4-semialdehyde + NADH + H(+) [RHEA:15757]
  L-homoserine + NADP(+) = L-aspartate 4-semialdehyde + NADPH + H(+) [RHEA:15761]
Step 4 of 5: homoserine kinase (EC 2.7.1.39). Genes: thrB (DVT68_19395, A0A370K2L0)
  L-homoserine + ATP = O-phospho-L-homoserine + ADP + H(+) [RHEA:13985]

Not placed at a step:
Other members. Genes: DVT68_15140 (A0A370K4P7)

Pathway: L-threonine biosynthesis (amino-acid biosynthesis) in Dyella solisilvae.
